Organism: Dichanthelium oligosanthes
Source: PlantRegMap
Method: promoter motif matches that lie in conserved elements or pass the FunTFBS conservation filter

Targets with a functional binding site (FunTFBS) (30):
Do017783.1 Do020374.1 Do012140.1 Do001007.1 Do017592.1 Do029008.1 Do012189.1 Do005499.1 Do001141.1 Do001688.1 Do003961.1 Do003931.1 Do020176.1 Do005994.1 Do000978.1 Do013018.1 Do027920.1 Do000968.1 Do006614.1 Do005774.1 Do029289.1 Do002327.1 Do000343.1 Do027750.1 Do009426.1
Do020345.1 Do004229.1 Do007065.1 Do005235.1 Do015107.1

Targets with a motif in a conserved element (83):
Do000017.1, Do000231.1, Do001399.1, Do002211.1, Do002415.1, Do002541.1, Do002866.1, Do003912.1, Do004086.1, Do004203.1, Do004442.1, Do004780.1, Do004889.1, Do005502.1, Do005606.1, Do005630.1, Do005668.1, Do005973.1, Do006062.1, Do006756.1, Do006915.1, Do006975.1, Do006984.1, Do007194.1, Do007201.1,
Do007331.1, Do007663.1, Do009078.1, Do009371.1, Do009459.1, Do009693.1, Do010267.1, Do010423.1, Do010491.1, Do010542.1, Do010677.1, Do010872.1, Do011183.1, Do011362.1, Do012201.1, Do012540.1, Do012752.1, Do012935.1, Do013259.1, Do013688.1, Do014074.1, Do015330.1, Do015353.1, Do015683.1, Do016995.1,
Do017346.1, Do017351.1, Do017594.1, Do018301.1, Do018625.1, Do018672.1, Do018709.1, Do018788.1, Do019316.1, Do019511.1, Do019678.1, Do020539.1, Do020659.1, Do020665.1, Do021053.1, Do021189.1, Do021273.1, Do021757.1, Do021934.1, Do022035.1, Do022607.1, Do022651.1, Do022871.1, Do023370.1, Do023518.1,
Do024138.1, Do024454.1, Do026628.1, Do027985.1, Do028142.1, Do028383.1, Do028619.1, Do028793.1

Regulon: Do002762.1 targets
